Lipoprotein biosynthesis (diacylglyceryl transfer) in Desulfitobacterium dehalogenans ATCC 51507

Class: Protein modification. Proteins placed by automatic annotation (unreviewed entries).

Member: phosphatidylglycerol--prolipoprotein diacylglyceryl transferase (EC 2.5.1.145). Genes: lgt (Desde_1443, I4A7C8), lgt (Desde_1602, I4A7S0)
  L-cysteinyl-[prolipoprotein] + a 1,2-diacyl-sn-glycero-3-phospho-(1'-sn-glycerol) = an S-1,2-diacyl-sn-glyceryl-L-cysteinyl-[prolipoprotein] + sn-glycerol 1-phosphate + H(+) [RHEA:56712]
